Flavin biosynthesis

Organism: Chenopodium quinoa
Source: Plant Reactome R-CQI-1119379; GO: FAD biosynthetic process (GO:0006747)

Inferred computationally, by protein orthology, from the curated rice pathway; names of forms and residue numbers follow that pathway's proteins.

Part of: Cofactor biosyntheses

Steps in order:

Step 1: GTP cyclohydrolase II
Equation: 3 H2O + GTP → 2,5-diamino-6-(ribosylamino)-4-(3H)-pyrimidinone 5'-phosphate + PPi + HCOOH
Takes place in: cytosol
Catalysed by: GTP cyclohydrolase II, GTP cyclohydrolase II activity (EC 3.5.4.25)
Where:
  2,5-diamino-6-(ribosylamino)-4-(3H)-pyrimidinone 5'-phosphate = 2,5-diamino-4-hydroxy-6-(5-phosphoribosylamino)pyrimidine
  HCOOH = formate
  GTP cyclohydrolase II = any of LOC110681771, Homologues of riboflavin biosynthesis protein ribAB (LOC_OS05G38570.1)
  Homologues of riboflavin biosynthesis protein ribAB (LOC_OS05G38570.1) = any of AUR62009631, AUR62001843
Next: step 2

Step 2: diaminohydroxyphosphoribosylaminopyrimidine deaminase
Equation: 2,5-diamino-6-(ribosylamino)-4-(3H)-pyrimidinone 5'-phosphate + H2O → 5-amino-6-(5'-phosphoribosylamino)uracil + NH3
Takes place in: cytosol
Catalysed by: Homologues of riboflavin biosynthesis protein ribD (LOC_OS03G02600.1), diaminohydroxyphosphoribosylaminopyrimidine deaminase activity (EC 3.5.4.26)
Where:
  5-amino-6-(5'-phosphoribosylamino)uracil = 5-amino-6-(5-phospho-beta-D-ribosylamino)uracil
  Homologues of riboflavin biosynthesis protein ribD (LOC_OS03G02600.1) = any of LOC110713985, LOC110731521
Next: step 3

Step 3: 5-amino-6-(5-phosphoribosylamino)uracil reductase
Equation: 5-amino-6-(5'-phosphoribosylamino)uracil + NADPH + H+ → 5-amino-6-(5'-phosphoribitylamino)uracil + NADP+
Takes place in: cytosol
Catalysed by: Homologues of riboflavin biosynthesis protein ribD (LOC_OS03G02600.1), 5-amino-6-(5-phosphoribosylamino)uracil reductase activity (EC 1.1.1.193)
Where:
  5-amino-6-(5'-phosphoribitylamino)uracil = 5-amino-6-(5-phospho-D-ribitylamino)uracil

Step 4: riboflavin synthase
Equation: 6,7-dimethyl-8-(1-D-ribityl)lumazine → 5-amino-6-ribitylamino-2,4(1H,3H)-pyrimidinedione + RIB
Takes place in: cytosol
Catalysed by: Homologues of riboflavin synthase (LOC_OS04G42000.1), riboflavin synthase activity (EC 2.5.1.9)
Where:
  5-amino-6-ribitylamino-2,4(1H,3H)-pyrimidinedione = 5-amino-6-(D-ribitylamino)uracil
  RIB = riboflavin(1-)
  Homologues of riboflavin synthase (LOC_OS04G42000.1) = any of LOC110717752, LOC110738646
Next: step 5

Step 5: riboflavin kinase
Equation: RIB + ATP → FMN + ADP
Takes place in: cytosol
Catalysed by: riboflavin kinase, riboflavin kinase activity (EC 2.7.1.26)
Where:
  riboflavin kinase = any of Homologues of haloacid dehalogenase-like hydrolase domain-containing protein 1A (LOC_OS10G32730.1), Homologues of FAD synthetase (LOC_OS03G58710.1)
  Homologues of haloacid dehalogenase-like hydrolase domain-containing protein 1A (LOC_OS10G32730.1) = any of LOC110706803, LOC110737661, LOC110693529, LOC110690308
  Homologues of FAD synthetase (LOC_OS03G58710.1) = any of AUR62032950, LOC110702113
Next: step 6

Step 6: FAD synthetase
Equation: FMN + ATP → FAD + PPi
Takes place in: cytosol
Catalysed by: Homologues of FAD synthetase (LOC_OS03G58710.1), FMN adenylyltransferase activity (EC 2.7.7.2)

Participating genes (13): AUR62001843, AUR62009631, AUR62032950, LOC110681771, LOC110690308, LOC110693529, LOC110702113, LOC110706803, LOC110713985, LOC110717752, LOC110731521, LOC110737661, LOC110738646